EMBL GEMs Filomicrobium insigne CGMCC 1 6497: Valine, leucine and isoleucine degradation
Organism: Filomicrobium insigne CGMCC 1 6497
3 reactions and 2 genes.
The model file names no subsystems; reactions are grouped by the subsystem or pathway that their identifiers have in BiGG, VMH, KEGG or MetaCyc, so a group may be only a fragment of its pathway.

reaction | equation | compartment | EC | gene rule | PMID
ECOAH9ir: 2 Methylprop 2 enoyl CoA  2 Methylbut 2 enoyl CoA | H2O + Trans-2-Methylbut-2-enoyl-CoA <-> (S)-3-Hydroxy-2-methylbutyryl-CoA | cytosol | 4.2.1.17 | WP_052743854.1 | -
HACD9: 3 hydroxyacyl CoA dehydrogenase  2 Methylacetoacetyl CoA | NAD+ + (S)-3-Hydroxy-2-methylbutyryl-CoA <-> H+ + NADH + 2-Methyl-3-acetoacetyl-CoA | cytosol | 1.1.1.35 | - | -
MACCOAT: 2-Methylacetyl-CoA thiolase | CoA + 2-Methyl-3-acetoacetyl-CoA -> Acetyl-CoA + Propanoyl-CoA | cytosol | 2.3.1.9 | WP_090226547.1 | -